Organism: Domibacillus epiphyticus. Proteins placed by automatic annotation (unreviewed entries).

Member: gamma-glutamyltransferase (EC 2.3.2.2); glutathione gamma-glutamate hydrolase (EC 3.4.19.13). Genes: BTO28_07485 (A0A1V2A915)
  an N-terminal (5-L-glutamyl)-[peptide] + an alpha-amino acid = 5-L-glutamyl amino acid + an N-terminal L-alpha-aminoacyl-[peptide] [RHEA:23904]
  an S-substituted glutathione + H2O = an S-substituted L-cysteinylglycine + L-glutamate [RHEA:59468]
  glutathione + H2O = L-cysteinylglycine + L-glutamate [RHEA:28807]
Member: glutathione gamma-glutamate hydrolase (EC 3.4.19.13); gamma-glutamyltransferase (EC 2.3.2.2). Genes: BTO28_09900 (A0A1V2A7S9)
  an S-substituted glutathione + H2O = an S-substituted L-cysteinylglycine + L-glutamate [RHEA:59468]
  glutathione + H2O = L-cysteinylglycine + L-glutamate [RHEA:28807]
  an N-terminal (5-L-glutamyl)-[peptide] + an alpha-amino acid = 5-L-glutamyl amino acid + an N-terminal L-alpha-aminoacyl-[peptide] [RHEA:23904]

Pathway: glutathione metabolism (sulfur metabolism) in Domibacillus epiphyticus.
